Organism: Setaria italica
Source: MapMan bin assignment (PLAZA 5.0)

Genes assigned to this bin (1):
- Seita.3G281100

MapMan bin: Protein modification > acetylation > NatB N-terminal acetylase complex > auxiliary component NAA25
Identifier: 18.2.2.2
Parent bin: Protein modification > acetylation > NatB N-terminal acetylase complex
